MapMan bin: Coenzyme metabolism > chlorophyll metabolism > chlorophyll biosynthesis > Mg-protoporphyrin IX O-methyltransferase *(CHLM)
Species: Solanum tuberosum
Database: MapMan bin assignment (Mercator4 v7, UniTato)
Identifier: 7.15.1.2
Parent bin: Coenzyme metabolism > chlorophyll metabolism > chlorophyll biosynthesis

Genes assigned to this bin (1):
- Soltu.DM.03G032490
